AGORA2 Prevotella bryantii B14: Cholesterol metabolism
Organism: Prevotella bryantii B14
4 reactions and 3 genes.
Reactions are grouped by the subsystem they have in other AGORA2 strains.

1. Dimethylallyltranstransferase, EC 2.5.1.1
   Dimethylallyl diphosphate + Isopentenyl diphosphate => Geranyl diphosphate + Diphosphate  (cytoplasm)
   Genes: (g.3220.peg.736 or g.3220.peg.109) and (g.3220.peg.736 or g.3220.peg.109) and (g.3220.peg.109 or g.3220.peg.736)

2. Geranyltranstransferase, EC 2.5.1.10
   Geranyl diphosphate + Isopentenyl diphosphate => Farnesyl diphosphate + Diphosphate  (cytoplasm)
   Genes: ((g.3220.peg.736 or g.3220.peg.109) and (g.3220.peg.736 or g.3220.peg.109) and (g.3220.peg.109 or g.3220.peg.736)) or g.3220.peg.109 or g.3220.peg.736

3. Farnesyltranstransferase, EC 2.5.1.29
   Farnesyl diphosphate + Isopentenyl diphosphate => 2-trans,6-trans,10-trans-geranylgeranyl diphosphate(3-) + Diphosphate  (cytoplasm)
   Genes: g.3220.peg.109 or g.3220.peg.736

4. Farnesyltranstransferase (Trans, Trans, Cis-Geranylgeranyl Diphosphate-Generating), EC 2.5.1.-
   Farnesyl diphosphate + Isopentenyl diphosphate => Diphosphate + trans,trans,cis-Geranylgeranyl diphosphate  (cytoplasm)
   Genes: g.3220.peg.1154